Organism: Thellungiella parvula
Source: PlantRegMap (part 1 of 2)
Method: promoter scan with the factor's binding motif, no further support

Genes with the motif in their promoter (3378):
Tp6g00810, Tp2g01230, Tp6g20350, Tp2g13130, Tp5g31670, Tp2g16860, Tp6g20990, Tp7g23260, Tp7g32780, Tp1g37130, Tp2g25460, Tp6g38920, Tp2g08560, Tp5g29640, Tp4g08270, Tp1g04610, Tp7g11720, Tp4g14670, Tp1g24230, Tp1g17670, Tp2g07360, Tp6g31440, Tp2g27120, Tp3g07950, Tp2g07170,
Tp6g13140, Tp7g35580, Tp4g11960, Tp3g08740, Tp6g25780, Tp1g27340, Tp1g20400, Tp5g13430, Tp5g35690, Tp1g12950, Tp1g39640, Tp6g27370, Tp1g04790, Tp1g15630, Tp6g05570, Tp3g30630, Tp5g29160, Tp4g11190, Tp3g21070, Tp4g21340, Tp2g00510, Tp1g29250, Tp4g14330, Tp1g23160, Tp2g18520,
Tp7g13020, Tp5g23370, Tp6g19500, Tp7g22560, Tp6g19330, Tp5g25270, Tp2g09280, Tp5g17210, Tp1g08660, Tp7g22420, Tp6g32140, Tp5g32020, Tp1g22550, Tp5g07730, Tp1g06900, Tp5g31230, Tp5g10500, Tp7g15670, Tp5g28930, Tp7g33730, Tp3g03320, Tp1g23700, Tp7g30330, Tp7g18410, Tp2g26670,
Tp1g28010, Tp5g17100, Tp7g17420, Tp6g00160, Tp5g04670, Tp6g20080, Tp2g04670, Tp2g26330, Tp1g38750, Tp3g09460, Tp2g21310, Tp4g20310, Tp7g12370, Tp5g13190, Tp5g07400, Tp2g25630, Tp7g01660, Tp1g22710, Tp7g12820, Tp1g05570, Tp5g02150, Tp4g25200, Tp5g26510, Tp3g21310, Tp4g27000,
Tp5g35030, Tp5g08720, Tp5g33470, Tp1g07130, Tp5g19380, Tp2g23330, Tp6g00980, Tp1g03750, Tp3g06260, Tp2g24350, Tp1g23280, Tp6g30260, Tp1g15890, Tp7g15390, Tp5g00550, Tp7g05600, Tp7g30290, Tp1g34530, Tp7g18270, Tp7g04520, Tp3g19520, Tp4g01540, Tp3g08760, Tp6g17850, Tp6g13260,
Tp2g00720, Tp7g28690, Tp6g08780, Tp1g13170, Tp6g19720, Tp4g15240, Tp3g06570, Tp3g20120, Tp1g08460, Tp7g32120, Tp1g20550, Tp1g33980, Tp1g35390, Tp1g20370, Tp1g04990, Tp7g13800, Tp2g28770, Tp1g41650, Tp5g21340, Tp6g33490, Tp5g12070, Tp1g31540, Tp7g33050, Tp3g27310, Tp3g16600,
Tp2g23390, Tp4g19460, Tp6g33290, Tp1g16380, Tp6g18530, Tp2g18870, Tp6g02050, Tp4g18550, Tp3g34170, Tp1g23890, Tp1g18960, Tp2g04540, Tp5g10000, Tp6g24170, Tp3g32560, Tp3g04000, Tp6g28090, Tp1g19000, Tp2g05600, Tp2g18850, Tp2g10480, Tp3g30870, Tp6g39480, Tp2g06720, Tp3g09720,
Tp7g34320, Tp6g16980, Tp1g20510, Tp6g27550, Tp1g35200, Tp7g25590, Tp6g34580, Tp5g14700, Tp4g18610, Tp3g07590, Tp6g21700, Tp7g32990, Tp1g12320, Tp5g20990, Tp6g15690, Tp1g26310, Tp4g13760, Tp3g23960, Tp5g22440, Tp6g16000, Tp3g04190, Tp7g02430, Tp7g35730, Tp2g22430, Tp3g28360,
Tp3g22550, Tp6g06000, Tp6g18650, Tp6g14270, Tp1g37680, Tp5g02950, Tp6g03110, Tp1g39560, Tp5g10710, Tp3g09740, Tp5g10490, Tp1g28140, Tp7g25400, Tp5g10390, Tp6g27880, Tp2g04710, Tp5g16890, Tp3g28570, Tp6g21080, Tp3g10430, Tp6g38590, Tp4g12950, Tp4g12580, Tp4g13840, Tp3g33550,
Tp6g25230, Tp4g12050, Tp6g17760, Tp7g35280, Tp6g09370, Tp5g31820, Tp5g13280, Tp3g02930, Tp1g01980, Tp6g40870, Tp2g02890, Tp6g18740, Tp6g36540, Tp5g32500, Tp3g16480, Tp4g18620, Tp3g05290, Tp5g07220, Tp5g28800, Tp3g33950, Tp4g22250, Tp3g10170, Tp6g40740, Tp4g21200, Tp6g12880,
Tp3g03150, Tp5g07830, Tp3g20650, Tp7g24710, Tp1g36070, Tp1g13770, Tp2g27000, Tp5g10640, Tp2g29410, Tp4g04070, Tp3g29720, Tp6g34070, Tp3g31150, Tp2g21870, Tp7g37390, Tp7g01720, Tp2g04530, Tp5g06900, Tp5g06090, Tp4g20140, Tp6g40020, Tp6g21170, Tp6g33010, Tp3g15340, Tp1g18760,
Tp3g26180, Tp1g13300, Tp7g31180, Tp2g15670, Tp6g24140, Tp5g15790, Tp6g37070, Tp3g18240, Tp6g13450, Tp2g23890, Tp6g32850, Tp4g20430, Tp3g33490, Tp1g28450, Tp7g32470, Tp3g06940, Tp5g24830, Tp6g03680, Tp3g11720, Tp7g05190, Tp1g23980, Tp5g00930, Tp6g07130, Tp7g23640, Tp2g16020,
Tp3g29820, Tp7g24040, Tp3g00890, Tp5g34710, Tp6g30170, Tp4g03560, Tp3g23400, Tp1g27100, Tp4g28120, Tp3g00900, Tp6g26040, Tp6g18550, Tp2g20610, Tp7g15970, Tp2g11890, Tp5g35060, Tp1g17300, Tp7g26280, Tp4g24740, Tp2g09220, Tp2g04130, Tp6g31700, Tp1g38920, Tp4g21550, Tp4g12760,
Tp7g33550, Tp4g01770, Tp7g09150, Tp7g25930, Tp2g24040, Tp4g06450, Tp6g00410, Tp6g37810, Tp7g06340, Tp2g29050, Tp4g00730, Tp5g06410, Tp6g34170, Tp7g29410, Tp1g00140, Tp1g29900, Tp7g20200, Tp2g18340, Tp2g16930, Tp3g29990, Tp7g18790, Tp3g24670, Tp2g26020, Tp7g17340, Tp1g15160,
Tp7g19210, Tp7g12120, Tp3g21170, Tp3g09650, Tp7g32180, Tp5g21050, Tp7g13890, Tp4g23270, Tp1g16150, Tp7g36150, Tp7g26910, Tp4g19430, Tp3g32860, Tp2g00790, Tp3g04580, Tp2g27040, Tp2g26930, Tp3g05320, Tp2g25430, Tp5g31680, Tp3g33390, Tp7g27210, Tp6g39630, Tp3g14640, Tp1g34340,
Tp4g23170, Tp2g02650, Tp5g26790, Tp7g24050, Tp6g01680, Tp7g27700, Tp1g25710, Tp6g03560, Tp5g07440, Tp6g14850, Tp1g00350, Tp6g38300, Tp5g28520, Tp4g11640, Tp4g19380, Tp7g21200, Tp5g17460, Tp4g19410, Tp2g25800, Tp3g11380, Tp4g05860, Tp5g03520, Tp7g29140, Tp7g16110, Tp6g32920,
Tp3g20140, Tp3g02920, Tp6g36610, Tp1g35310, Tp2g29470, Tp3g33990, Tp6g41050, Tp3g22410, Tp5g09070, Tp7g28770, Tp7g23330, Tp6g15670, Tp7g26830, Tp2g27350, Tp5g22250, Tp1g06320, Tp7g12440, Tp5g26740, Tp5g00210, Tp7g20840, Tp6g35160, Tp5g01310, Tp4g05810, Tp4g19180, Tp7g29590,
Tp3g11030, Tp4g11280, Tp6g35640, Tp1g00530, Tp6g14650, Tp7g14590, Tp5g03800, Tp1g28610, Tp4g12650, Tp4g03110, Tp1g23740, Tp3g17510, Tp2g14930, Tp2g00710, Tp7g15570, Tp3g06250, Tp4g25300, Tp5g02480, Tp1g07590, Tp5g07000, Tp7g26020, Tp4g25430, Tp3g12480, Tp2g05550, Tp5g04850,
Tp3g00620, Tp4g15350, Tp4g23320, Tp7g28510, Tp3g02950, Tp3g31090, Tp4g15760, Tp5g16970, Tp2g00210, Tp3g21010, Tp5g32140, Tp7g03260, Tp2g12120, Tp4g15900, Tp2g16620, Tp1g13830, Tp1g19760, Tp6g39810, Tp3g20510, Tp1g36940, Tp6g36690, Tp2g08060, Tp4g24300, Tp5g35940, Tp6g38100,
Tp7g27710, Tp7g25020, Tp2g26430, Tp4g15050, Tp5g33550, Tp3g06850, Tp3g14380, Tp5g32490, Tp1g39920, Tp3g16430, Tp4g10870, Tp6g33340, Tp6g23910, Tp1g08140, Tp7g04300, Tp5g00280, Tp7g29630, Tp4g16420, Tp3g20940, Tp3g21750, Tp1g09890, Tp3g20850, Tp3g05970, Tp2g27920, Tp5g08530,
Tp3g19770, Tp2g17020, Tp3g33070, Tp6g25860, Tp5g05050, Tp3g06800, Tp6g39900, Tp6g28380, Tp1g38470, Tp1g38120, Tp1g09370, Tp1g26990, Tp4g12870, Tp2g02290, Tp3g08100, Tp6g03250, Tp6g11850, Tp4g04780, Tp5g28490, Tp7g15800, Tp5g25890, Tp3g07410, Tp6g13380, Tp2g17920, Tp4g23800,
Tp7g20300, Tp5g23810, Tp7g03970, Tp6g17690, Tp1g11500, Tp6g38310, Tp5g16450, Tp3g19160, Tp6g21010, Tp4g13240, Tp5g26390, Tp5g06570, Tp2g10060, Tp2g08920, Tp3g18410, Tp5g30110, Tp3g33540, Tp2g09360, Tp2g23280, Tp7g20510, Tp4g04890, Tp3g10210, Tp1g17710, Tp4g28570, Tp1g38640,
Tp3g09070, Tp6g12990, Tp4g08380, Tp4g01300, Tp1g39310, Tp2g20100, Tp3g07140, Tp3g00410, Tp2g12870, Tp1g40260, Tp2g05670, Tp6g07690, Tp4g20440, Tp2g30060, Tp4g09300, Tp2g13530, Tp5g09460, Tp6g03720, Tp4g27970, Tp4g10680, Tp3g28990, Tp7g31160, Tp1g20540, Tp4g25700, Tp6g12640,
Tp6g31940, Tp5g29520, Tp1g08180, Tp1g02320, Tp7g00240, Tp3g04550, Tp6g35700, Tp5g26660, Tp1g19230, Tp3g32580, Tp5g20610, Tp7g32410, Tp5g14270, Tp2g30450, Tp6g34050, Tp1g39490, Tp5g07860, Tp5g13910, Tp1g36530, Tp1g28350, Tp1g10800, Tp4g18600, Tp3g10820, Tp7g03210, Tp3g22320,
Tp1g41000, Tp6g35140, Tp2g27140, Tp5g17520, Tp6g33550, Tp6g03810, Tp6g39070, Tp6g11600, Tp7g12900, Tp2g23170, Tp3g19930, Tp3g17800, Tp2g03910, Tp6g30390, Tp3g09470, Tp1g04620, Tp6g21410, Tp7g22660, Tp5g27940, Tp5g34120, Tp4g06290, Tp1g18660, Tp2g11200, Tp2g27850, Tp3g21580,
Tp7g24850, Tp7g17740, Tp1g38410, Tp1g07170, Tp5g08370, Tp3g28110, Tp7g21040, Tp7g24870, Tp7g22960, Tp1g09060, Tp2g01180, Tp6g19890, Tp7g23150, Tp1g10280, Tp7g00580, Tp2g21150, Tp4g00270, Tp1g05990, Tp2g00880, Tp5g09230, Tp7g23540, Tp1g23080, Tp6g34180, Tp6g23350, Tp1g41520,
Tp6g25990, Tp6g15170, Tp6g00650, Tp1g17870, Tp5g08100, Tp3g12910, Tp5g10400, Tp6g03540, Tp7g15310, Tp2g00010, Tp5g01700, Tp6g00280, Tp2g05910, Tp5g26860, Tp1g02690, Tp4g02090, Tp5g34560, Tp7g00870, Tp6g14670, Tp4g22610, Tp4g22120, Tp1g03620, Tp5g05660, Tp7g30000, Tp2g15220,
Tp3g18250, Tp7g27620, Tp6g25620, Tp6g19080, Tp5g22540, Tp1g36870, Tp6g29340, Tp6g34860, Tp5g01110, Tp7g28270, Tp1g24990, Tp4g18910, Tp6g35940, Tp3g27540, Tp3g11550, Tp4g19200, Tp7g01830, Tp7g21380, Tp1g40460, Tp3g20630, Tp5g32820, Tp7g35570, Tp2g11680, Tp6g19310, Tp1g37550,
Tp1g18130, Tp7g04020, Tp2g22310, Tp3g04930, Tp5g28780, Tp2g26320, Tp6g41200, Tp5g05500, Tp7g33010, Tp1g38050, Tp7g11880, Tp6g00600, Tp1g07030, Tp6g17130, Tp2g16060, Tp7g27220, Tp2g22860, Tp1g35270, Tp4g09910, Tp2g11240, Tp1g09520, Tp3g01860, Tp5g09480, Tp5g06610, Tp5g23240,
Tp7g25380, Tp7g12080, Tp6g31010, Tp2g29640, Tp7g19280, Tp7g03860, Tp4g12250, Tp5g24440, Tp4g20940, Tp5g03340, Tp3g13980, Tp5g10980, Tp3g00960, Tp1g00690, Tp1g17120, Tp4g13000, Tp6g27310, Tp2g15650, Tp1g23840, Tp3g08260, Tp6g35450, Tp7g01260, Tp1g19180, Tp7g18190, Tp7g37070,
Tp5g02270, Tp6g06070, Tp5g27150, Tp3g14630, Tp4g25640, Tp6g21190, Tp2g29210, Tp2g19130, Tp5g32210, Tp4g18410, Tp4g03800, Tp4g01560, Tp2g11870, Tp6g00500, Tp3g12700, Tp3g31600, Tp2g00110, Tp3g06870, Tp2g18580, Tp2g25910, Tp3g01800, Tp6g18270, Tp7g18330, Tp7g19500, Tp2g29700,
Tp7g30860, Tp2g17050, Tp2g27060, Tp3g00650, Tp6g18180, Tp6g40930, Tp1g30430, Tp5g03320, Tp6g03790, Tp2g16370, Tp1g28870, Tp3g15900, Tp4g15670, Tp4g01410, Tp4g11410, Tp1g06630, Tp1g18770, Tp5g12100, Tp1g11840, Tp3g04790, Tp5g33400, Tp5g13690, Tp5g21700, Tp2g12000, Tp1g12990,
Tp3g08700, Tp7g21730, Tp1g17170, Tp1g08250, Tp1g13310, Tp7g34140, Tp6g33180, Tp4g17900, Tp1g29420, Tp3g02660, Tp2g18040, Tp3g32910, Tp4g27110, Tp6g24710, Tp6g16390, Tp4g28580, Tp7g35450, Tp4g04130, Tp3g16620, Tp7g25610, Tp1g06930, Tp4g25550, Tp3g13860, Tp7g34930, Tp7g35330,
Tp7g21030, Tp5g26720, Tp1g01990, Tp6g26600, Tp4g09780, Tp7g22730, Tp3g20590, Tp4g27690, Tp6g30230, Tp5g35440, Tp6g31160, Tp6g06740, Tp5g19950, Tp5g23580, Tp3g18100, Tp1g15070, Tp1g11910, Tp7g29400, Tp4g17940, Tp7g10540, Tp1g38530, Tp5g07210, Tp7g36940, Tp5g14240, Tp1g24540,
Tp2g01110, Tp2g21350, Tp4g17000, Tp5g01470, Tp5g34670, Tp2g29030, Tp7g29920, Tp6g01500, Tp2g08500, Tp7g25520, Tp5g26410, Tp5g14420, Tp2g17780, Tp5g26960, Tp3g01340, Tp6g15840, Tp3g07130, Tp1g41660, Tp5g24740, Tp3g29670, Tp7g01150, Tp2g29690, Tp1g09420, Tp3g12760, Tp6g20060,
Tp6g23090, Tp7g30130, Tp3g10760, Tp1g00110, Tp1g09310, Tp3g30970, Tp5g06190, Tp7g11290, Tp6g34060, Tp1g41890, Tp5g33370, Tp3g13960, Tp5g30820, Tp5g23190, Tp6g14080, Tp6g25310, Tp6g25390, Tp2g20250, Tp6g39660, Tp4g24090, Tp6g18380, Tp4g21840, Tp6g16880, Tp4g13250, Tp4g15320,
Tp7g33930, Tp5g07070, Tp7g16360, Tp1g21640, Tp1g11440, Tp7g24510, Tp2g23200, Tp3g32930, Tp6g17700, Tp6g24100, Tp6g09240, Tp7g34720, Tp5g17360, Tp4g13660, Tp5g05810, Tp3g13430, Tp1g05110, Tp3g18320, Tp5g31850, Tp7g20520, Tp1g22000, Tp2g30590, Tp2g12980, Tp7g07700, Tp3g07570,
Tp1g11280, Tp5g18070, Tp6g19880, Tp7g25420, Tp6g03140, Tp2g17560, Tp7g32110, Tp7g37570, Tp5g20500, Tp7g32720, Tp6g29810, Tp3g21710, Tp1g28680, Tp6g22260, Tp5g30540, Tp5g05820, Tp7g35390, Tp1g07200, Tp6g36850, Tp4g23500, Tp6g03980, Tp5g21310, Tp3g06300, Tp2g23980, Tp4g10040,
Tp6g13830, Tp1g08680, Tp3g33480, Tp3g21230, Tp2g28400, Tp1g00540, Tp3g12360, Tp6g38990, Tp1g26240, Tp1g13180, Tp4g09160, Tp7g29650, Tp6g24990, Tp3g15000, Tp1g33230, Tp3g08830, Tp5g23940, Tp4g18720, Tp3g30730, Tp2g06650, Tp1g28110, Tp6g25690, Tp5g04430, Tp5g01210, Tp1g36750,
Tp5g11820, Tp2g28420, Tp2g27780, Tp3g20520, Tp1g31990, Tp6g22600, Tp6g33140, Tp4g21580, Tp3g17870, Tp1g24860, Tp5g32170, Tp7g25880, Tp7g22220, Tp7g25320, Tp6g18900, Tp1g11300, Tp2g03400, Tp2g24440, Tp1g24160, Tp6g29900, Tp4g21860, Tp7g33710, Tp6g24820, Tp6g32910, Tp3g09830,
Tp7g35690, Tp7g11400, Tp2g27010, Tp5g08950, Tp3g13810, Tp4g10860, Tp1g00050, Tp7g14880, Tp1g14560, Tp7g18070, Tp1g06680, Tp7g24330, Tp1g29610, Tp3g00060, Tp2g16450, Tp2g14010, Tp4g26350, Tp4g10300, Tp6g29880, Tp7g26570, Tp4g19840, Tp7g15320, Tp6g17120, Tp7g20010, Tp6g34750,
Tp7g15950, Tp3g06010, Tp1g23330, Tp4g15830, Tp4g11340, Tp4g23890, Tp6g28910, Tp5g33180, Tp5g12510, Tp6g04000, Tp2g01390, Tp1g35550, Tp5g29310, Tp7g30710, Tp6g06650, Tp3g08960, Tp7g00840, Tp1g24720, Tp2g15200, Tp5g31450, Tp5g33130, Tp4g18800, Tp2g10230, Tp5g33060, Tp6g19280,
Tp2g12480, Tp3g06860, Tp5g08880, Tp6g24810, Tp1g03560, Tp1g02080, Tp5g03870, Tp2g15510, Tp1g26120, Tp2g29560, Tp6g32080, Tp1g01640, Tp1g10330, Tp1g04310, Tp6g30670, Tp5g24430, Tp4g17130, Tp7g27980, Tp4g28090, Tp3g09480, Tp6g28870, Tp1g25910, Tp2g05730, Tp1g16960, Tp7g10870,
Tp3g04040, Tp5g27240, Tp4g00890, Tp4g03640, Tp7g11510, Tp2g22180, Tp1g18670, Tp5g30890, Tp7g06630, Tp5g12680, Tp6g12030, Tp3g04570, Tp2g16630, Tp1g27800, Tp6g14370, Tp1g16820, Tp4g25750, Tp3g01570, Tp4g09230, Tp1g39930, Tp7g31580, Tp6g01890, Tp1g02760, Tp6g19260, Tp4g17190,
Tp3g17220, Tp4g15440, Tp2g15590, Tp7g06250, Tp1g11340, Tp4g02850, Tp1g08560, Tp6g15710, Tp4g15150, Tp1g39120, Tp4g01680, Tp7g18650, Tp5g34220, Tp6g01930, Tp1g13260, Tp1g21130, Tp1g25410, Tp6g18430, Tp2g04820, Tp4g27740, Tp6g34760, Tp6g27320, Tp2g25850, Tp6g15450, Tp6g25220,
Tp6g18150, Tp3g17180, Tp3g06750, Tp3g26880, Tp5g02230, Tp7g12410, Tp4g24590, Tp4g24450, Tp4g05180, Tp1g34200, Tp4g14690, Tp7g16560, Tp3g10610, Tp3g15840, Tp2g23150, Tp3g26310, Tp4g14180, Tp1g20160, Tp2g13070, Tp1g06560, Tp1g04700, Tp1g39090, Tp7g16470, Tp5g21350, Tp2g22330,
Tp3g15960, Tp2g04870, Tp5g35250, Tp4g22090, Tp7g22310, Tp4g16390, Tp6g17920, Tp7g06540, Tp4g25340, Tp2g14710, Tp6g22570, Tp1g10550, Tp6g23940, Tp5g22070, Tp5g10380, Tp5g16380, Tp2g28090, Tp4g11180, Tp7g36880, Tp1g28260, Tp3g26950, Tp7g21930, Tp2g16590, Tp1g17410, Tp6g02330,
Tp2g22600, Tp4g16550, Tp6g01430, Tp5g25780, Tp1g00600, Tp3g32820, Tp7g27020, Tp2g28190, Tp4g12640, Tp3g22330, Tp5g19870, Tp5g35160, Tp5g03070, Tp6g17200, Tp4g04340, Tp6g01060, Tp4g04450, Tp7g25690, Tp3g23870, Tp6g15290, Tp2g12470, Tp5g26570, Tp4g21620, Tp2g15800, Tp3g02780,
Tp7g37460, Tp4g10480, Tp4g13950, Tp5g21210, Tp6g32220, Tp3g06760, Tp3g32040, Tp3g05940, Tp3g05210, Tp3g02760, Tp2g24630, Tp7g29700, Tp4g01350, Tp2g15790, Tp5g32580, Tp6g26770, Tp1g33630, Tp2g16480, Tp2g03540, Tp6g16800, Tp4g25010, Tp7g29560, Tp1g12550, Tp5g07090, Tp1g38160,
Tp1g23780, Tp5g31390, Tp7g12700, Tp1g19500, Tp3g14510, Tp4g18820, Tp3g17760, Tp5g32290, Tp2g21070, Tp4g21130, Tp1g36030, Tp2g20210, Tp3g11080, Tp3g11290, Tp1g39950, Tp2g28170, Tp1g17960, Tp6g22700, Tp7g24250, Tp2g09450, Tp6g05810, Tp2g09180, Tp6g39640, Tp7g19840, Tp6g39620,
Tp5g26870, Tp3g13670, Tp4g18500, Tp6g29250, Tp7g28790, Tp6g10990, Tp6g39800, Tp1g22570, Tp3g17320, Tp5g26170, Tp1g20720, Tp1g17150, Tp7g02200, Tp6g40760, Tp4g10010, Tp6g30840, Tp7g32090, Tp4g15550, Tp6g41170, Tp1g11640, Tp1g19680, Tp7g34310, Tp7g22770, Tp1g16970, Tp5g35220,
Tp7g02080, Tp7g35800, Tp5g27340, Tp5g10260, Tp6g22880, Tp1g17680, Tp1g10950, Tp6g39710, Tp4g00680, Tp3g03430, Tp6g16650, Tp1g36200, Tp1g16590, Tp2g11950, Tp5g20330, Tp3g28220, Tp3g08820, Tp1g19820, Tp7g22490, Tp7g16480, Tp5g35800, Tp6g22500, Tp5g21120, Tp7g22530, Tp6g16350,
Tp2g03670, Tp5g36020, Tp6g13390, Tp4g28360, Tp6g26070, Tp5g28790, Tp1g22610, Tp2g21880, Tp7g14550, Tp2g15550, Tp4g26310, Tp7g14380, Tp2g19010, Tp7g10740, Tp2g21890, Tp7g29000, Tp3g30600, Tp2g24400, Tp3g14220, Tp7g36270, Tp7g24020, Tp5g31710, Tp5g16480, Tp1g12650, Tp6g19560,
Tp1g40270, Tp6g25480, Tp3g33410, Tp7g17890, Tp5g23870, Tp7g34850, Tp6g15040, Tp4g10270, Tp6g15320, Tp6g03880, Tp2g08130, Tp3g14890, Tp1g08370, Tp1g19960, Tp6g05900, Tp6g36600, Tp6g17990, Tp7g11650, Tp2g21940, Tp2g28520, Tp7g33280, Tp1g27670, Tp6g41010, Tp5g32740, Tp2g03270,
Tp5g06990, Tp7g06790, Tp5g13130, Tp1g36600, Tp1g04120, Tp2g12740, Tp2g30050, Tp6g23130, Tp3g07010, Tp5g13750, Tp4g22240, Tp2g20970, Tp2g08740, Tp1g41290, Tp6g38200, Tp6g11820, Tp2g27580, Tp2g30760, Tp6g35300, Tp7g08050, Tp3g01180, Tp6g39940, Tp4g29080, Tp6g19590, Tp5g30210,
Tp5g31400, Tp4g19130, Tp7g06570, Tp6g19730, Tp7g33110, Tp7g36760, Tp1g02120, Tp2g18100, Tp1g23910, Tp5g15590, Tp5g29930, Tp1g19790, Tp2g08380, Tp5g14330, Tp1g12040, Tp3g23310, Tp5g09110, Tp2g20720, Tp1g01910, Tp7g34820, Tp2g29430, Tp4g02780, Tp2g15830, Tp3g23610, Tp5g27030,
Tp1g36610, Tp5g31070, Tp6g30560, Tp3g34100, Tp2g17360, Tp2g20450, Tp6g22840, Tp2g15070, Tp2g05240, Tp2g21750, Tp5g26920, Tp7g33900, Tp3g13710, Tp1g08440, Tp7g19680, Tp4g20300, Tp3g05390, Tp3g25300, Tp1g34160, Tp7g19530, Tp6g12700, Tp5g22650, Tp2g25960, Tp6g36420, Tp7g18240,
Tp7g22580, Tp2g08980, Tp6g17930, Tp4g23220, Tp7g11130, Tp6g28300, Tp3g07420, Tp2g17720, Tp5g17620, Tp6g32670, Tp4g29670, Tp1g08880, Tp6g26530, Tp1g08730, Tp5g30670, Tp1g03880, Tp2g07710, Tp1g15060, Tp1g00510, Tp5g10080, Tp6g32180, Tp2g09140, Tp6g21280, Tp4g02190, Tp6g21300,
Tp4g26000, Tp1g21430, Tp7g34110, Tp5g29360, Tp6g23430, Tp5g08020, Tp5g00270, Tp2g29180, Tp3g04390, Tp6g40490, Tp4g27940, Tp2g03740, Tp1g02270, Tp3g08690, Tp6g35460, Tp7g11740, Tp1g23580, Tp1g14500, Tp5g27770, Tp1g39300, Tp1g37330, Tp7g32450, Tp1g02940, Tp5g09960, Tp6g40150,
Tp3g10310, Tp2g19200, Tp5g00010, Tp5g21030, Tp6g39350, Tp7g33600, Tp4g20890, Tp6g07010, Tp3g08750, Tp3g33580, Tp6g39910, Tp3g04080, Tp3g29700, Tp5g23840, Tp2g15950, Tp7g00030, Tp5g26190, Tp2g01150, Tp2g19360, Tp6g28940, Tp3g04880, Tp5g30510, Tp7g13580, Tp1g18020, Tp4g15780,
Tp6g01900, Tp3g16070, Tp7g15990, Tp2g03440, Tp5g31510, Tp5g07800, Tp4g06500, Tp6g00690, Tp2g20810, Tp1g09220, Tp7g10980, Tp3g32410, Tp5g02420, Tp4g27190, Tp7g35110, Tp7g11890, Tp5g09940, Tp6g28990, Tp1g33790, Tp6g28310, Tp4g11970, Tp1g40090, Tp6g12210, Tp4g13320, Tp1g14580,
Tp2g15210, Tp5g06740, Tp3g32850, Tp1g30390, Tp2g14090, Tp7g15550, Tp3g01290, Tp2g26610, Tp4g12470, Tp1g09540, Tp1g14950, Tp4g21870, Tp3g11740, Tp1g28530, Tp6g19850, Tp7g16100, Tp1g05980, Tp3g07480, Tp2g17200, Tp6g35620, Tp4g17570, Tp7g01750, Tp2g03510, Tp7g18040, Tp1g18360,
Tp6g21830, Tp6g35400, Tp6g20830, Tp5g23060, Tp5g21520, Tp7g08670, Tp1g10850, Tp7g23740, Tp6g11130, Tp7g24200, Tp3g06200, Tp1g35450, Tp7g11240, Tp5g11760, Tp4g23810, Tp6g39700, Tp3g14840, Tp5g28290, Tp1g18470, Tp6g09610, Tp3g13720, Tp2g08940, Tp5g11560, Tp3g07900, Tp6g24210,
Tp6g27870, Tp1g28650, Tp6g30520, Tp6g23200, Tp6g03830, Tp2g08030, Tp1g21950, Tp1g16010, Tp7g08260, Tp7g28910, Tp5g03330, Tp6g38660, Tp5g24600, Tp1g24920, Tp3g11250, Tp1g29550, Tp6g23180, Tp3g00820, Tp5g20840, Tp1g07540, Tp3g20710, Tp5g22860, Tp6g03930, Tp3g13630, Tp3g17520,
Tp6g20330, Tp7g36950, Tp1g03650, Tp1g07240, Tp7g29180, Tp2g07870, Tp2g05470, Tp7g26950, Tp4g22630, Tp3g20800, Tp2g28760, Tp3g28630, Tp6g31060, Tp5g33340, Tp7g16630, Tp6g03920, Tp5g22240, Tp6g23570, Tp5g00720, Tp1g16390, Tp3g32220, Tp7g28220, Tp3g04120, Tp7g01090, Tp1g40070,
Tp4g24130, Tp7g34090, Tp2g23750, Tp7g33150, Tp2g07220, Tp4g15850, Tp4g01720, Tp4g22210, Tp2g12090, Tp3g24440, Tp6g16410, Tp2g02970, Tp7g22480, Tp6g31250, Tp4g25310, Tp7g03740, Tp6g01940, Tp1g03820, Tp7g30610, Tp1g18190, Tp5g18650, Tp1g15010, Tp5g27800, Tp6g00710, Tp1g20480,
Tp1g29740, Tp6g17800, Tp4g21000, Tp2g22580, Tp6g16440, Tp7g31050, Tp5g02240, Tp3g02280, Tp2g30350, Tp7g34440, Tp1g29800, Tp1g13110, Tp2g26920, Tp3g13790, Tp6g14660, Tp6g40440, Tp7g33670, Tp2g08270, Tp2g26810, Tp5g16650, Tp4g00870, Tp5g35070, Tp7g31060, Tp4g01440, Tp5g00090,
Tp4g20500, Tp5g11110, Tp1g29110, Tp6g14600, Tp5g31780, Tp7g17750, Tp5g21560, Tp5g10730, Tp6g28630, Tp3g12260, Tp6g25540, Tp3g10340, Tp5g25990, Tp2g13270, Tp7g29990, Tp1g29820, Tp6g01910, Tp6g14780, Tp1g34540, Tp1g18380, Tp3g15460, Tp1g40810, Tp3g33640, Tp2g05690, Tp2g17390

Regulon: Tp2g29720 targets
